Organism: Halogeometricum borinquense DSM 11551. Proteins placed by automatic annotation (unreviewed entries).

Sub-pathway: AMP from IMP
Step 1 of 2: adenylosuccinate synthase (EC 6.3.4.4). Genes: purA (Hbor_21110, E4NPK5)
  IMP + L-aspartate + GTP = N(6)-(1,2-dicarboxyethyl)-AMP + GDP + phosphate + 2 H(+) [RHEA:15753]
Step 2 of 2: adenylosuccinate lyase (EC 4.3.2.2). Genes: Hbor_22730 (E4NQG1)
  N(6)-(1,2-dicarboxyethyl)-AMP = fumarate + AMP [RHEA:16853]
  (2S)-2-[5-amino-1-(5-phospho-beta-D-ribosyl)imidazole-4-carboxamido]succinate = 5-amino-1-(5-phospho-beta-D-ribosyl)imidazole-4-carboxamide + fumarate [RHEA:23920]

Pathway: AMP biosynthesis via de novo pathway (purine metabolism) in Halogeometricum borinquense DSM 11551.
